S-adenosyl-L-methionine biosynthesis in Cystoisospora suis

Class: Amino-acid biosynthesis. Proteins placed by automatic annotation (unreviewed entries).

Sub-pathway: S-adenosyl-L-methionine from L-methionine
Step 1 of 1: methionine adenosyltransferase (EC 2.5.1.6). Genes: CSUI_005118 (A0A2C6KYT0)
  L-methionine + ATP + H2O = S-adenosyl-L-methionine + phosphate + diphosphate [RHEA:21080]
